L-leucine biosynthesis in Methanobacterium subterraneum

Class: Amino-acid biosynthesis. Proteins placed by automatic annotation (unreviewed entries).

Sub-pathway: L-leucine from 3-methyl-2-oxobutanoate
Step 2 of 4: 3-isopropylmalate dehydratase (EC 4.2.1.33). Genes: leuD (BK009_09025, A0A2H4VRS0), leuC (BK009_09030, A0A2H4VRS4), leuC (BK009_11610, A0A2H4VT46)
  (2R,3S)-3-isopropylmalate = (2S)-2-isopropylmalate [RHEA:32287]
Step 4 of 4: branched-chain-amino-acid transaminase (EC 2.6.1.42). Genes: ilvE (BK009_09575, A0A2H4VS86)
  L-isoleucine + 2-oxoglutarate = (S)-3-methyl-2-oxopentanoate + L-glutamate [RHEA:24801]
  L-leucine + 2-oxoglutarate = 4-methyl-2-oxopentanoate + L-glutamate [RHEA:18321]
  L-valine + 2-oxoglutarate = 3-methyl-2-oxobutanoate + L-glutamate [RHEA:24813]
